Organism: Selaginella moellendorffii. PlantSEED functional roles with their genes and reactions; genes were assigned by protein similarity to curated Arabidopsis enzymes.

Omega-6 oleate desaturase (EC 1.14.19.-)
  genes: 163663
  1-(9Z-octadecenoyl)-2-(9Z,12Z-octadecadienoyl)-sn-glycero-3-phosphocholine <=> 2 H+ + 1,2-(9Z,12Z-octadecadienoyl)-sn-glycero-3-phosphocholine
  1,2-(9Z-octadecenoyl)-sn-glycero-3-phosphocholine <=> 2 H+ + 1-18:2-2-18:1-phosphatidylcholine
  1-Hexadecanoyl-2-(9Z-octadecenoyl)-sn-glycero-3-phosphocholine <=> 2 H+ + 1-16:0-2-18:2-phosphatidylcholine
  1,2-(9Z-octadecenoyl)-sn-glycero-3-phosphocholine <=> 2 H+ + 1-(9Z-octadecenoyl)-2-(9Z,12Z-octadecadienoyl)-sn-glycero-3-phosphocholine
  1-(9Z-octadecenoyl)-2-(9Z,12Z,15Z-octadecatrienoyl)-sn-glycero-3-phosphocholine <=> 2 H+ + 1-(9Z,12Z-octadecadienoyl)-2-(9Z,12Z,15Z-octadecatrienoyl)-sn-glycero-3-phosphocholine
  1-18:3-2-18:1-phosphatidylcholine <=> 2 H+ + 1-18:3-2-18:2-phosphatidylcholine
  1-18:2-2-18:1-phosphatidylcholine <=> 2 H+ + 1,2-(9Z,12Z-octadecadienoyl)-sn-glycero-3-phosphocholine
FAD4-type (trans) fatty acid desaturase (EC 1.14.19.-)
  genes: 77032
  1-(9Z,12Z-octadecadienoyl)-2-hexadecanoyl-sn-glycero-3-phospho-(1'-sn-glycerol) <=> 2 H+ + 1-(9Z,12Z-octadecadienoyl)-2-(3E-hexadecenoyl)-sn-glycero-3-phospho-(1'-sn-glycerol)
  1-18:1-2-16:0-phosphatidylglycerol <=> 2 H+ + 1-(9Z-octadecenoyl)-2-(3E-hexadecenoyl)-sn-glycero-3-phospho-(1'-sn-glycerol)
  1-(9Z,12Z,15Z-octadecatrienoyl)-2-hexadecanoyl-sn-glycero-3-phospho-(1'-sn-glycerol) <=> 2 H+ + 1-(9Z,12Z,15Z-octadecatrienoyl)-2-(3E-hexadecenoyl)-sn-glycero-3-phospho-(1'-sn-glycerol)
Omega-6 fatty acid desaturase (EC 1.14.19.-)
  genes: 122097, 13166, 111378, 111460, 163663
  O2 + Donor-H2 + Oleoyl-groups <=> 2 H2O + Acceptor + Linoleoyl-groups
  1-(9Z-octadecenoyl)-2-(7Z,10Z-hexadecadienoyl)-3-O-beta-D-galactosyl-sn-glycerol <=> 2 H+ + 1-(9Z,12Z-octadecadienoyl)-2-(7Z,10Z-hexadecadienoyl)-3-O-beta-D-galactosyl-sn-glycerol
  1-(9Z,12Z,15Z-octadecatrienoyl)-2-(7Z-hexadecenoyl)-3-O-beta-D-galactosyl-sn-glycerol <=> 2 H+ + 1-(9Z,12Z,15Z-octadecatrienoyl)-2-(7Z,10Z-hexadecadienoyl)-3-O-beta-D-galactosyl-sn-glycerol
  1-(9Z-octadecenoyl)-2-(7Z,10Z,13Z-hexadecatrienoyl)-3-O-beta-D-galactosyl-sn-glycerol <=> 2 H+ + 1-(9Z,12Z-octadecadienoyl)-2-(7Z,10Z,13Z-hexadecatrienoyl)-3-O-beta-D-galactosyl-sn-glycerol
  1-18:1-2-16:0-digalactosyldiacylglycerol <=> 2 H+ + 1-18:2-2-16:0-digalactosyldiacylglycerol
  1-(9Z-octadecenoyl)-2-(7Z-hexadecenoyl)-3-O-beta-D-galactosyl-sn-glycerol, <=> 2 H+ + 1-(9Z,12Z-octadecadienoyl)-2-(7Z-hexadecenoyl)-3-O-beta-D-galactosyl-sn-glycerol
  1-(9Z-octadecenoyl)-2-(7Z-hexadecenoyl)-3-O-beta-D-galactosyl-sn-glycerol, <=> 2 H+ + 1-(9Z-octadecenoyl)-2-(7Z,10Z-hexadecadienoyl)-3-O-beta-D-galactosyl-sn-glycerol
  1-(9Z-octadecenoyl)-2-(3E-hexadecenoyl)-sn-glycero-3-phospho-(1'-sn-glycerol) <=> 2 H+ + 1-(9Z,12Z-octadecadienoyl)-2-(3E-hexadecenoyl)-sn-glycero-3-phospho-(1'-sn-glycerol)
  1-(9Z,12Z-octadecadienoyl)-2-(7Z-hexadecenoyl)-3-O-beta-D-galactosyl-sn-glycerol <=> 2 H+ + 1-(9Z,12Z-octadecadienoyl)-2-(7Z,10Z-hexadecadienoyl)-3-O-beta-D-galactosyl-sn-glycerol
  1-(9Z-octadecenoyl)-2-hexadecanoyl-3-O-beta-D-galactosyl-sn-glycerol <=> 2 H+ + 1-(9Z,12Z-octadecadienoyl)-2-hexadecanoyl-3-O-beta-D-galactosyl-sn-glycerol
  1-18:1-2-16:0-phosphatidylglycerol <=> 2 H+ + 1-(9Z,12Z-octadecadienoyl)-2-hexadecanoyl-sn-glycero-3-phospho-(1'-sn-glycerol)
Omega-3 fatty acid desaturase (EC 1.14.19.-)
  genes: 103593
  1,2-(9Z,12Z-octadecadienoyl)-3-O-beta-D-galactosyl-sn-glycerol <=> 2 H+ + 1-(9Z,12Z-octadecadienoyl)-2-(9Z,12Z,15Z-octadecatrienoyl)-3-O-beta-D-galactosyl-sn-glycerol
  1-16:0-2-18:2-digalactosyldiacylglycerol <=> 2 H+ + 1-16:0-2-18:3-digalactosyldiacylglycerol
  1-(9Z,12Z-octadecadienoyl)-2-hexadecanoyl-3-O-beta-D-galactosyl-sn-glycerol <=> 2 H+ + 1-(9Z,12Z,15Z-octadecatrienoyl)-2-hexadecanoyl-3-O-beta-D-galactosyl-sn-glycerol
  1-(9Z,12Z-octadecadienoyl)-2-(7Z,10Z-hexadecadienoyl)-3-O-beta-D-galactosyl-sn-glycerol <=> 2 H+ + 1-(9Z,12Z,15Z-octadecatrienoyl)-2-(7Z,10Z-hexadecadienoyl)-3-O-beta-D-galactosyl-sn-glycerol
  1-(9Z,12Z-octadecadienoyl)-2-(9Z,12Z,15Z-octadecatrienoyl)-3-O-beta-D-galactosyl-sn-glycerol <=> 2 H+ + 1,2-(9Z,12Z,15Z-octadecatrienoyl)-3-O-beta-D-galactosyl-sn-glycerol
  1-18:2-2-16:0-digalactosyldiacylglycerol <=> 2 H+ + 1-18:3-2-16:0-digalactosyldiacylglycerol
  1-(9Z,12Z-octadecenoyl)-2-(9Z,12Z,15Z-octadecatrienoyl)-3-O-[alpha-D-galactosyl-(1->6)-O-beta-D-galactosyl]-sn-glycerol <=> 2 H+ + 1,2-(9Z,12Z,15Z-octadecatrienoyl)-3-O-[alpha-D-galactosyl-(1->6)-O-beta-D-galactosyl]-sn-glycerol
  1,2-(9Z,12Z-octadecadienoyl)-3-O-[alpha-D-galactosyl-(1->6)-O-beta-D-galactosyl]-sn-glycerol <=> 2 H+ + 1-18:3-2-18:2-digalactosyldiacylglycerol
  1-(9Z,12Z-octadecadienoyl)-2-(7Z-hexadecenoyl)-3-O-beta-D-galactosyl-sn-glycerol <=> 2 H+ + 1-(9Z,12Z,15Z-octadecatrienoyl)-2-(7Z-hexadecenoyl)-3-O-beta-D-galactosyl-sn-glycerol
  1,2-(9Z,12Z-octadecadienoyl)-3-O-[alpha-D-galactosyl-(1->6)-O-beta-D-galactosyl]-sn-glycerol <=> 2 H+ + 1-(9Z,12Z-octadecenoyl)-2-(9Z,12Z,15Z-octadecatrienoyl)-3-O-[alpha-D-galactosyl-(1->6)-O-beta-D-galactosyl]-sn-glycerol
  1-(9Z,12Z-octadecadienoyl)-2-(7Z,10Z-hexadecadienoyl)-3-O-beta-D-galactosyl-sn-glycerol <=> 2 H+ + 1-(9Z,12Z-octadecadienoyl)-2-(7Z,10Z,13Z-hexadecatrienoyl)-3-O-beta-D-galactosyl-sn-glycerol
  1-(9Z,12Z-octadecadienoyl)-2-hexadecanoyl-sn-glycero-3-phospho-(1'-sn-glycerol) <=> 2 H+ + 1-(9Z,12Z,15Z-octadecatrienoyl)-2-hexadecanoyl-sn-glycero-3-phospho-(1'-sn-glycerol)
  1-(9Z,12Z,15Z-octadecatrienoyl)-2-(7Z,10Z-hexadecadienoyl)-3-O-beta-D-galactosyl-sn-glycerol <=> 2 H+ + 1-(9Z,12Z,15Z-octadecatrienoyl)-2-(7Z,10Z,13Z-hexadecatrienoyl)-3-O-beta-D-galactosyl-sn-glycerol
  1-(9Z,12Z-octadecadienoyl)-2-(3E-hexadecenoyl)-sn-glycero-3-phospho-(1'-sn-glycerol) <=> 2 H+ + 1-(9Z,12Z,15Z-octadecatrienoyl)-2-(3E-hexadecenoyl)-sn-glycero-3-phospho-(1'-sn-glycerol)
  1,2-(9Z,12Z-octadecadienoyl)-3-O-beta-D-galactosyl-sn-glycerol <=> 2 H+ + 1-18:3-2-18:2-monogalactosyldiacylglycerol
  1-18:3-2-18:2-monogalactosyldiacylglycerol <=> 2 H+ + 1,2-(9Z,12Z,15Z-octadecatrienoyl)-3-O-beta-D-galactosyl-sn-glycerol
  1-(9Z-octadecenoyl)-2-(7Z,10Z-hexadecadienoyl)-3-O-beta-D-galactosyl-sn-glycerol <=> 2 H+ + 1-(9Z-octadecenoyl)-2-(7Z,10Z,13Z-hexadecatrienoyl)-3-O-beta-D-galactosyl-sn-glycerol
  1-18:3-2-18:2-digalactosyldiacylglycerol <=> 2 H+ + 1,2-(9Z,12Z,15Z-octadecatrienoyl)-3-O-[alpha-D-galactosyl-(1->6)-O-beta-D-galactosyl]-sn-glycerol
  1-(9Z,12Z-octadecadienoyl)-2-(7Z,10Z,13Z-hexadecatrienoyl)-3-O-beta-D-galactosyl-sn-glycerol <=> 2 H+ + 1-(9Z,12Z,15Z-octadecatrienoyl)-2-(7Z,10Z,13Z-hexadecatrienoyl)-3-O-beta-D-galactosyl-sn-glycerol

PlantSEED subsystem: Phospholipid desaturation.
Class: Lipids
MetaCyc pathways covered: phospholipid desaturation